Organism: Leucobacter massiliensis. Proteins placed by automatic annotation (unreviewed entries).

Sub-pathway: chorismate from D-erythrose 4-phosphate and phosphoenolpyruvate
Step 1 of 7: 3-deoxy-7-phosphoheptulonate synthase (EC 2.5.1.54). Genes: B4915_05030 (A0A2S9QQF3)
  D-erythrose 4-phosphate + phosphoenolpyruvate + H2O = 7-phospho-2-dehydro-3-deoxy-D-arabino-heptonate + phosphate [RHEA:14717]
Step 2 of 7: 3-dehydroquinate synthase (EC 4.2.3.4). Genes: aroB (B4915_03975, A0A2S9QRL5)
  7-phospho-2-dehydro-3-deoxy-D-arabino-heptonate = 3-dehydroquinate + phosphate [RHEA:21968]
Step 3 of 7: 3-dehydroquinate dehydratase (EC 4.2.1.10). Genes: aroQ (B4915_13160, A0A2S9QKH6)
  3-dehydroquinate = 3-dehydroshikimate + H2O [RHEA:21096]
Step 5 of 7: shikimate kinase (EC 2.7.1.71). Genes: aroK (B4915_03980, A0A2S9QRK3)
  shikimate + ATP = 3-phosphoshikimate + ADP + H(+) [RHEA:13121]
Step 6 of 7: 3-phosphoshikimate 1-carboxyvinyltransferase (EC 2.5.1.19). Genes: aroA (B4915_08050, A0A2S9QMP7)
  3-phosphoshikimate + phosphoenolpyruvate = 5-O-(1-carboxyvinyl)-3-phosphoshikimate + phosphate [RHEA:21256]
Step 7 of 7: chorismate synthase (EC 4.2.3.5). Genes: aroC (B4915_03985, A0A2S9QRK7)
  5-O-(1-carboxyvinyl)-3-phosphoshikimate = chorismate + phosphate [RHEA:21020]

Pathway: chorismate biosynthesis (metabolic intermediate biosynthesis) in Leucobacter massiliensis.
